Acetyl-CoA biosynthesis in Mycolicibacterium grossiae

Class: Metabolic intermediate biosynthesis. Proteins placed by automatic annotation (unreviewed entries).

Sub-pathway: acetyl-CoA from acetate
Step 1 of 2: acetate kinase (EC 2.7.2.1). Genes: ackA (BEL07_24710, A0A1E8PXU6)
  acetate + ATP = acetyl phosphate + ADP [RHEA:11352]
Step 2 of 2: phosphate acetyltransferase (EC 2.3.1.8). Genes: BEL07_24705 (A0A1E8PZR7)
  acetyl-CoA + phosphate = acetyl phosphate + CoA [RHEA:19521]
